Carbohydrate-active enzymes of one genome, by CAZy family (locus or protein name [GenBank protein]).
Glycoside Hydrolases (GH) in 50 proteins; GlycosylTransferases (GT) in 46 proteins; Polysaccharide Lyases (PL) in 7 proteins; Carbohydrate Esterases (CE) in 11 proteins; Auxiliary Activitys (AA) in 1 proteins; Carbohydrate-Binding Modules (CBM) in 24 proteins

GH1
  HT135_20725 (BglH) [QKS06550.1]
  HT135_01945 [QKS03153.1]
  HT135_03160 [QKS03359.1]
  HT135_20630 [QKS06534.1]
  HT135_21185 [QKS06635.1]
GH3
  HT135_01055 [QKS03002.1]
GH4
  HT135_04400 [QKS03585.1]
  HT135_03860 [QKS03483.1]
  HT135_15975 [QKS05687.1]
  HT135_20385 [QKS06489.1]
GH5+CBM3
  HT135_09975 [QKS04605.1]
GH11
  HT135_09695 [QKS04557.1]
GH13
  HT135_04170 (TreC) [QKS03542.1]
  HT135_09530 (AmyS) [QKS04532.1]
  HT135_16570 [QKS05777.1]
  HT135_01620 [QKS03096.1]
GH13+CBM26
  HT135_01740 [QKS03116.1]
GH16
  HT135_09655 [QKS04552.1]
GH18
  HT135_18020 [QKS06045.1]
  HT135_07680 [QKS04175.1]
GH23
  HT135_11700 (CwlP) [QKS04906.1]
  HT135_10550 [QKS04699.1]
  HT135_06245 [QKS06812.1]
GH26
  HT135_03180 [QKS03363.1]
GH30
  HT135_09990 [QKS04608.1]
GH32
  HT135_20115 [QKS06439.1]
  HT135_18255 (LevB) [QKS06091.1]
GH32+CBM66
  HT135_14290 [QKS05366.1]
GH42
  HT135_18075 [QKS06939.1]
  HT135_03835 [QKS03478.1]
GH43
  HT135_15240 [QKS05547.1]
  HT135_20785 (fragment) [QKS06560.1]
GH43+CBM6
  HT135_09995 (XynD) [QKS04609.1]
GH43+CBM91
  HT135_10345 [QKS04669.1]
GH46
  HT135_06705 [QKS03992.1]
GH51
  HT135_15070 [QKS05513.1]
  HT135_15195 [QKS05538.1]
GH53
  HT135_18070 [QKS06055.1]
GH68
  HT135_18250 (SacB) [QKS06090.1]
GH73
  HT135_16470 [QKS05758.1]
  HT135_18910 [QKS06211.1]
GH105
  HT135_15890 [QKS06913.1]
  HT135_03790 (YesR) [QKS03469.1]
GH126
  HT135_02395 [QKS03235.1]
GH171
  HT135_01050 [QKS03001.1]
GHnc
  HT135_06560 [QKS03964.1]
GT1
  HT135_06835 [QKS06824.1]
  HT135_10685 [QKS04724.1]
GT2
  HT135_18155 [QKS06071.1]
  HT135_18855 [QKS06201.1]
  HT135_20085 [QKS06433.1]
  HT135_07355 [QKS04111.1]
  HT135_02410 [QKS03238.1]
  HT135_18145 [QKS06069.1]
  HT135_04080 [QKS03524.1]
  HT135_18865 [QKS06948.1]
  HT135_18170 (EpsE) [QKS06074.1]
  HT135_18760 [QKS06184.1]
  HT135_20050 (SpsA) [QKS06426.1]
  HT135_10885 [QKS04760.1]
  HT135_04075 [QKS03523.1]
  HT135_03940 [QKS03498.1]
  HT135_07210 [QKS04083.1]
  HT135_18820 [QKS06947.1]
  HT135_07475 [QKS04134.1]
  HT135_04600 [QKS03623.1]
GT4
  HT135_18830 [QKS06196.1]
  HT135_18825 [QKS06195.1]
  HT135_18175 [QKS06075.1]
  HT135_18780 [QKS06188.1]
  HT135_12230 (BshA) [QKS05003.1]
  HT135_13490 [QKS05234.1]
  HT135_18165 [QKS06073.1]
  HT135_18755 [QKS06945.1]
GT5
  HT135_16265 (GlgA) [QKS05742.1]
GT8
  HT135_20315 [QKS06475.1]
GT26
  HT135_18880 [QKS06205.1]
GT28
  HT135_11935 [QKS04948.1]
  HT135_07455 [QKS04130.1]
  HT135_08420 (MurG) [QKS04316.1]
GT35
  HT135_16260 [QKS05741.1]
GT51
  HT135_05485 [QKS03765.1]
  HT135_16680 [QKS05796.1]
  HT135_12160 [QKS04990.1]
  HT135_19840 [QKS06386.1]
GT119
  HT135_08415 (SpovE) [QKS04315.1]
  HT135_20155 [QKS06447.1]
  HT135_08230 [QKS04280.1]
GT122
  HT135_18160 (EpsG) [QKS06072.1]
GTnc
  HT135_03945 [QKS06790.1]
  HT135_20020 [QKS06420.1]
  HT135_03935 [QKS03497.1]
PL1
  HT135_10270 [QKS04659.1]
  HT135_04050 [QKS03518.1]
PL3
  HT135_18470 [QKS06131.1]
PL9
  HT135_19295 [QKS06282.1]
PL11
  HT135_03820 [QKS03475.1]
  HT135_03815 [QKS03474.1]
PL26
  HT135_03840 [QKS03479.1]
CE4
  HT135_09165 [QKS04462.1]
  HT135_06775 [QKS04003.1]
  HT135_04250 (PdaA) [QKS03558.1]
  HT135_00935 (PdaB) [QKS02995.1]
  HT135_05245 [QKS03721.1]
CE7
  HT135_01820 [QKS03131.1]
CE9
  HT135_18500 (NagA) [QKS06137.1]
CE12
  HT135_03800 [QKS03471.1]
  HT135_20660 [QKS06540.1]
  HT135_03830 [QKS03477.1]
CE14
  HT135_12235 (Bshb1) [QKS05004.1]
AA10
  HT135_10365 [QKS04672.1]
CBM48+GH13
  HT135_16280 (GlgB) [QKS05745.1]
CBM50
  HT135_07820 [QKS06832.1]
  HT135_14720 (SafA) [QKS05445.1]
  HT135_07670 [QKS04173.1]
  HT135_12510 [QKS05054.1]
  HT135_07100 [QKS04063.1]
  HT135_09595 (fragment) [QKS06841.1]
  HT135_14865 [QKS05473.1]
  HT135_07165 [QKS04074.1]
  HT135_07675 [QKS04174.1]
CBM50+CBM50
  HT135_10595 [QKS04707.1]
CBM50+CBM50+CBM50
  HT135_05120 [QKS03697.1]
CBM50+CBM50+CBM50+CBM50
  HT135_10680 [QKS04723.1]
CBM50+CBM50+CBM50+CBM50+CBM50
  HT135_05095 [QKS03692.1]
CBM50+CBM50+GH18
  HT135_03105 [QKS03352.1]
  HT135_00115 [QKS02858.1]
CBM63
  HT135_10260 [QKS04658.1]
CBM68+CBM48+GH13
  HT135_15800 (PulA) [QKS05655.1]

Together, these records describe Bacillus subtilis KKD1.